EMBL GEMs Acinetobacter ursingii DSM 16037 CIP 107286: Pyruvate metabolism
Organism: Acinetobacter ursingii DSM 16037 CIP 107286
11 reactions and 14 genes.
The model file names no subsystems; reactions are grouped by the subsystem or pathway that their identifiers have in BiGG, VMH, KEGG or MetaCyc, so a group may be only a fragment of its pathway.

reaction | equation | compartment | EC | gene rule | PMID
ACKr: Acetate kinase | Acetate + ATP <=> Acetyl phosphate + ADP | cytosol | 2.7.2.15 | WP_004989566.1 or WP_004992644.1 | -
PTAr: Phosphotransacetylase | Acetyl-CoA + Phosphate <=> Acetyl phosphate + CoA | cytosol | 2.3.1.8 | WP_004992641.1 | -
ACS: Acetyl-CoA synthetase | Acetate + ATP + CoA => Acetyl-CoA + AMP + Diphosphate | cytosol | 6.2.1.1 | WP_004985812.1 | -
ACALD: Acetaldehyde dehydrogenase (acetylating) | Acetaldehyde + CoA + NAD+ <=> Acetyl-CoA + H+ + NADH | cytosol | 1.2.1.10 | WP_004989103.1 | -
SUCOAACTr: Succinyl-CoA:acetate CoA transferase | Acetate + Succinyl-CoA <=> Acetyl-CoA + Succinate | cytosol | 2.8.3.18 | WP_004991823.1 | -
ALR3: Aldose reductase (acetol) | Acetol + H+ + NADPH => (S)-Propane-1,2-diol + NADP+ | cytosol | - | - | -
LALDO: D-Lactaldehyde NAD+ oxidoreductase (glutathione-formylating) | Reduced glutathione + D-Lactaldehyde + NAD+ <=> H+ + (R)-S-Lactoylglutathione + NADH | cytosol | - | WP_004987774.1 | -
LDH_D: D-lactate dehydrogenase | D-Lactate + NAD+ <=> H+ + NADH + Pyruvate | cytosol | 1.1.1.28 | WP_004988730.1 | -
NAabcO: Sodium transport out via ABC system | ATP [cytosol] + H2O [cytosol] + Sodium [cytosol] => ADP [cytosol] + H+ [cytosol] + Phosphate [cytosol] + Sodium [extracellular space] | several | 3.6.3.15, 3.6.3.7 | WP_004990117.1 and WP_004990118.1 | -
ALCD2ir: Alcohol dehydrogenase  reverse rxn  acetaldehyde   ethanol | Acetaldehyde + H+ + NADH => Ethanol + NAD+ | cytosol | 1.1.1.71 | WP_004985615.1 or WP_004990666.1 | -
ALCD2x: Alcohol dehydrogenase (ethanol) | Ethanol + NAD+ <=> Acetaldehyde + H+ + NADH | cytosol | 1.1.1.71 | WP_000842132.1 or WP_004985615.1 or WP_004987774.1 or WP_004989103.1 or WP_004989167.1 or WP_004990666.1 | -